# Chromatin organisation > nucleosome remodeling > ISWI chromatin remodeling complexes > ISWI-CDM complex > component DDP

Organism: Setaria viridis
Source: MapMan bin assignment (PLAZA 5.0)

Genes assigned to this bin (3):
- LOC117842048 (DDT domain-containing protein PTM)
- LOC117833151 (DDT domain-containing protein PTM)
- LOC117862773 (DDT domain-containing protein PTM)

Identifier: 12.4.2.2.1
Parent bin: Chromatin organisation > nucleosome remodeling > ISWI chromatin remodeling complexes > ISWI-CDM complex
